Organism: Ananas comosus
Source: MapMan bin assignment (PLAZA 5.0)

Genes assigned to this bin (1):
- Aco005533

MapMan bin: External stimuli response > light > red/far red light > substrate adaptor module of CUL4-DDB1 ubiquitin ligase complex > regulator component SPA
Identifier: 26.1.1.3.2
Parent bin: External stimuli response > light > red/far red light > substrate adaptor module of CUL4-DDB1 ubiquitin ligase complex
